# Secondary metabolism > terpenoids > isoprenyl diphosphate biosynthesis > farnesyl diphosphate synthase

Organism: Digitaria exilis
Source: MapMan bin assignment (PLAZA 5.0)

Genes assigned to this bin (11):
- Dexi5A01G0024510
- Dexi5B01G0024760
- Dexi7A01G0021550
- Dexi5A01G0024530
- Dexi5A01G0024520
- Dexi3B01G0017980
- Dexi7B01G0022220
- Dexi5B01G0024750
- Dexi7A01G0021540
- Dexi3A01G0017540
- Dexi7B01G0022240

Identifier: 9.1.3.2
Parent bin: Secondary metabolism > terpenoids > isoprenyl diphosphate biosynthesis
